# Folate transport and metabolism - Clostridium acetobutylicum EA 2018
KEGG pathway cay04981
Organism: Clostridium acetobutylicum EA 2018 (Prokaryotes > Bacteria > Clostridia > Clostridium)
Projected from a reference pathway through KEGG orthologs, so not all of it need apply to this organism.
Class: Organismal Systems > Digestive system

## Genes
* CEA_G1101: 5-formyltetrahydrofolate cyclo-ligase [K01934; EC 6.3.3.2]
* CEA_G3010: Dihydrofolate reductase [K00287; EC 1.5.1.3]
* glyA (CEA_G2279): Glycine hydroxymethyltransferase [K00600; EC 2.1.2.1]
* thyA (CEA_G3009): thymidylate synthase [K00560; EC 2.1.1.45]
* mmuM (CEA_G3351): homocysteine methyltransferase [K00547; EC 2.1.1.10]
* CEA_G0591: B12-dependent methionine synthase [K00548; EC 2.1.1.13]
